Lipid IV(A) biosynthesis in Sulfurimicrobium lacus

Class: Glycolipid biosynthesis. Proteins placed by automatic annotation (unreviewed entries).

Sub-pathway: lipid IV(A) from (3R)-3-hydroxytetradecanoyl-[acyl-carrier-protein] and UDP-N-acetyl-alpha-D-glucosamine
Step 1 of 6: acyl-[acyl-carrier-protein]--UDP-N-acetylglucosamine O-acyltransferase (EC 2.3.1.129). Genes: lpxA (SKTS_10970, A0A6F8VAN9)
  a (3R)-hydroxyacyl-[ACP] + UDP-N-acetyl-alpha-D-glucosamine = a UDP-3-O-[(3R)-3-hydroxyacyl]-N-acetyl-alpha-D-glucosamine + holo-[ACP] [RHEA:67812]
Step 2 of 6: UDP-3-O-acyl-N-acetylglucosamine deacetylase (EC 3.5.1.108). Genes: lpxC (SKTS_33860, A0A6F8VGM6)
  a UDP-3-O-[(3R)-3-hydroxyacyl]-N-acetyl-alpha-D-glucosamine + H2O = a UDP-3-O-[(3R)-3-hydroxyacyl]-alpha-D-glucosamine + acetate [RHEA:67816]
Step 4 of 6: UDP-2,3-diacylglucosamine diphosphatase (EC 3.6.1.54). Genes: lpxH (SKTS_29120, A0A6F8VG78)
  UDP-2-N,3-O-bis[(3R)-3-hydroxytetradecanoyl]-alpha-D-glucosamine + H2O = 2-N,3-O-bis[(3R)-3-hydroxytetradecanoyl]-alpha-D-glucosaminyl 1-phosphate + UMP + 2 H(+) [RHEA:25213]
Step 6 of 6: tetraacyldisaccharide 4'-kinase (EC 2.7.1.130). Genes: lpxK (SKTS_11750, A0A6F8VC24)
  a lipid A disaccharide + ATP = a lipid IVA + ADP + H(+) [RHEA:67840]
